Organism: Panicum hallii
Source: PhalliiCyc enzyme list, placed on PMN pathways by enzyme name (computationally predicted pathway/genome database)

Steps:
1. a (1→4)-β-D-xylan + n H2O => n (1->4)-β-D-xylan oligosaccharide (EC 3.2.1.8)
   enzyme: endo-1,4-beta-xylanase, encoded by Pahal.5G463900, Pahal.5G464000, Pahal.3G301800, Pahal.2G118500, Pahal.9G534900, Pahal.9G563800, Pahal.9G563900, Pahal.9G564200, Pahal.9G138000, Pahal.9G276300, Pahal.7G112000, Pahal.9G307700, Pahal.9G329700
2. a (1->4)-β-D-xylan oligosaccharide + n H2O => n β-D-xylopyranose (EC 3.2.1.37)
   no enzyme is linked to this step in the database

Genes (13): Pahal.5G463900, Pahal.5G464000, Pahal.3G301800, Pahal.2G118500, Pahal.9G534900, Pahal.9G563800, Pahal.9G563900, Pahal.9G564200, Pahal.9G138000, Pahal.9G276300, Pahal.7G112000, Pahal.9G307700, Pahal.9G329700

This is the pathway (1,4)-β-D-xylan degradation

Identifier: PWY-6717
Pathway class: Glycan Degradation; Xylan Degradation
Evidence in the reference record: computational

Summary (from the reference record of this pathway):
Xylan is found in the cell walls of plants and some green and red algae, and is the major constituent of hemicellulose. By far the more common type of xylan is a (1→4)-β-D-xylan, a linear polymer of β-D-xylopyranose residues linked by (1→4) glycosidic bonds. This polysaccharide backbone is often decorated by additional sugars, forming complex polymers such as arabinoxylan and glucuronoxylan. Arabinoxylans have been identified in wheat, rye, barley, oat, rice, sorghum, as well as in some other plants: pangola grass, bamboo shoots and rye grass. Glucuronoxylans and glucuronoarabinoxylans are located mainly in the secondary wall and function as an adhesive by forming covalent and non-covalent bonds with lignin, cellulose and other polymers essential to the integrity of the cell wall. Angiosperm (hardwood) glucuronoxylans also have a high rate of substitution (70–80%) by acetyl groups, at position 2 and/or 3 of the β-D-xylopyranosyl The degradation of cell wall is immensely important in industrial production as a supplement in animal feed, food and beverages, textiles, bleaching and production of biofuels. The main enzymes involved in xylan degradation are the xylanases. These enzymes are produced mainly by microorganisms that break down plant cell walls, but are also present in marine algae, protozoans, crustaceans, insects, snails and seeds of land plants [PMID 9118232]. The principle source of xylanases for the industry are filamentous fungi, since they secrete these enzymes into the medium and their xylanase levels are very high [PMID 15944805]. In recent years there has been a focus on xylanases from extremophiles that can withstand high temperatures and extreme pH found during industrial processes [PMID 21120468]. Due to the complex structure of xylan polymers, degradation requires a number of different types of enzymes working in tandem. These include endoxylanases (EC 3.2.1.8, endo-1,4-β-xylanase; EC 3.2.1.136, glucuronoarabinoxylan endo-1,4-β-xylanase), β-xylosidases (EC 3.2.1.156, oligosaccharide reducing-end xylanase; EC 3.2.1.37, xylan 1,4-β-xylosidase), ferulate esterases (EC 3.1.1.73), acetylxylan esterases (EC 3.1.1.72), α-glucuronidases (EC 3.2.1.139), arabinases (EC 3.2.1.99 and arabinofuranosidases (EC 3.2.1.55).
